Organism: Algisphaera agarilytica. Proteins placed by automatic annotation (unreviewed entries).

Sub-pathway: 7,8-dihydroneopterin triphosphate from GTP
Step 1 of 1: GTP cyclohydrolase I (EC 3.5.4.16). Genes: folE2 (HNQ40_003328, A0A7X0LLZ0)
  GTP + H2O = 7,8-dihydroneopterin 3'-triphosphate + formate + H(+) [RHEA:17473]

Pathway: 7,8-dihydroneopterin triphosphate biosynthesis (cofactor biosynthesis) in Algisphaera agarilytica.
